# Glutathione metabolism - Corynebacterium phocae
KEGG pathway cpho00480
Organism: Corynebacterium phocae (Prokaryotes > Bacteria > Actinomycetota > Corynebacterium)
Derived from the reference map by orthology, which does not show that the pathway is active here.
Class: Metabolism > Metabolism of other amino acids

Reactions:
L-Glutamate => gamma-L-Glutamyl-L-cysteine. ATP + L-Glutamate + L-Cysteine <=> ADP + Orthophosphate + gamma-L-Glutamyl-L-cysteine (R00894, EC 6.3.2.2). Catalysed by glutamate---cysteine ligase / carboxylate-amine ligase: CPHO_10835.
Cys-Gly => Glycine + L-Cysteine. Cys-Gly + H2O <=> L-Cysteine + Glycine (R00899, EC 3.4.11.1, 3.4.11.2). Catalysed by leucyl aminopeptidase: CPHO_04055; aminopeptidase N: CPHO_03145, CPHO_12355.
R-S-Cysteinylglycine => S-Substituted L-cysteine + Glycine. R-S-Cysteinylglycine + H2O <=> S-Substituted L-cysteine + Glycine (R04951, EC 3.4.11.1, 3.4.11.2). Catalysed by leucyl aminopeptidase: CPHO_04055; aminopeptidase N: CPHO_03145, CPHO_12355.
NADP+ => NADPH. Isocitrate + NADP+ <=> 2-Oxoglutarate + CO2 + NADPH + H+ (R00267, EC 1.1.1.42). Catalysed by isocitrate dehydrogenase: CPHO_09895.
NADP+ => NADPH. 6-Phospho-D-gluconate + NADP+ <=> D-Ribulose 5-phosphate + CO2 + NADPH + H+ (R01528, EC 1.1.1.44). Catalysed by 6-phosphogluconate dehydrogenase: CPHO_06210.
NADP+ => NADPH. beta-D-Glucose 6-phosphate + NADP+ <=> D-Glucono-1,5-lactone 6-phosphate + NADPH + H+ (R02736, EC 1.1.1.363, 1.1.1.49). Catalysed by glucose-6-phosphate 1-dehydrogenase: CPHO_05840.
